Organism: Homo sapiens

Components:
1. ATP6V1G2 (V-type proton ATPase subunit G 2, UniProt O95670)
2. VDR (Vitamin D3 receptor, UniProt P11473)

hu.MAP: huMAP3_04524.1
Evidence: machine learning method evidence used in automatic assertion (ECO:0008004)

Complex: Predicted complex ATP6V1G2-VDR
Complex Portal accession: CPX-18830